AMP biosynthesis via salvage pathway in Botrytis fragariae

Class: Purine metabolism. Proteins placed by automatic annotation (unreviewed entries).

Sub-pathway: AMP from adenine
Step 1 of 1: adenine phosphoribosyltransferase (EC 2.4.2.7). Genes: Bfra_011854 (A0A8H6EE14)
  AMP + diphosphate = 5-phospho-alpha-D-ribose 1-diphosphate + adenine [RHEA:16609]

Sub-pathway: AMP from adenosine
Step 1 of 1: adenosine kinase (EC 2.7.1.20). Genes: Bfra_006460ca (A0A8H6EP42)
  adenosine + ATP = AMP + ADP + H(+) [RHEA:20824]
